Tetrahydrofolate interconversion in Paenibacillus lutimineralis

Class: One-carbon metabolism. Proteins placed by automatic annotation (unreviewed entries).

Member: glycine hydroxymethyltransferase (EC 2.1.2.1). Genes: glyA (EI981_15595, A0A3Q9I969), glyA (EI981_19170, A0A3Q9ICX8), glyA (EI981_26640, A0A3Q9IF20)
  (6R)-5,10-methylene-5,6,7,8-tetrahydrofolate + glycine + H2O = (6S)-5,6,7,8-tetrahydrofolate + L-serine [RHEA:15481]
Member: formate--tetrahydrofolate ligase (EC 6.3.4.3). Genes: fhs (EI981_03910, A0A3Q9I6D2)
  (6S)-5,6,7,8-tetrahydrofolate + formate + ATP = (6R)-10-formyltetrahydrofolate + ADP + phosphate [RHEA:20221]
Member: methenyltetrahydrofolate cyclohydrolase (EC 3.5.4.9); methylenetetrahydrofolate dehydrogenase (NADP(+)) (EC 1.5.1.5). Genes: folD (EI981_09890, A0A3Q9IAE2), folD (EI981_21375, A0A3S9V787)
  (6R)-5,10-methenyltetrahydrofolate + H2O = (6R)-10-formyltetrahydrofolate + H(+) [RHEA:23700]
  (6R)-5,10-methylene-5,6,7,8-tetrahydrofolate + NADP(+) = (6R)-5,10-methenyltetrahydrofolate + NADPH [RHEA:22812]
Other members. Genes: EI981_09310 (A0A3Q9IBQ1)
